Coenzyme A biosynthesis in Zobellia amurskyensis

Class: Cofactor biosynthesis. Proteins placed by automatic annotation (unreviewed entries).

Sub-pathway: CoA from (R)-pantothenate
Step 1 of 5: pantothenate kinase (EC 2.7.1.33). Genes: coaX (D9O36_03400, A0A7X3D0E6)
  (R)-pantothenate + ATP = (R)-4'-phosphopantothenate + ADP + H(+) [RHEA:16373]
Step 3 of 5: phosphopantothenoylcysteine decarboxylase (EC 4.1.1.36); phosphopantothenate--cysteine ligase (CTP) (EC 6.3.2.5). Genes: coaBC (D9O36_05565, A0A7X3D157)
  N-[(R)-4-phosphopantothenoyl]-L-cysteine + H(+) = (R)-4'-phosphopantetheine + CO2 [RHEA:16793]
  (R)-4'-phosphopantothenate + L-cysteine + CTP = N-[(R)-4-phosphopantothenoyl]-L-cysteine + CMP + diphosphate + H(+) [RHEA:19397]
Step 4 of 5: pantetheine-phosphate adenylyltransferase (EC 2.7.7.3). Genes: coaD (D9O36_15910, A0A7X2ZVU2)
  (R)-4'-phosphopantetheine + ATP + H(+) = 3'-dephospho-CoA + diphosphate [RHEA:19801]
Step 5 of 5: dephospho-CoA kinase (EC 2.7.1.24). Genes: coaE (D9O36_05535, A0A7X2ZS23)
  3'-dephospho-CoA + ATP = ADP + CoA + H(+) [RHEA:18245]
